A KEGG organism pathway
Organism: Cytobacillus oceanisediminis (Prokaryotes > Bacteria > Bacilli > Cytobacillus)
Derived from the reference map by orthology, which does not show that the pathway is active here.

Reaction sequence 1
(1) Acetyl-[acyl-carrier protein] + Malonyl-[acyl-carrier protein] => Acetoacetyl-[acp]. Acetyl-[acyl-carrier protein] + Malonyl-[acyl-carrier protein] <=> Acetoacetyl-[acp] + CO2 + Acyl-carrier protein (R04355, EC 2.3.1.179). Catalysed by 3-oxoacyl-[acyl-carrier-protein] synthase II: A361_07490.
(2) Acetoacetyl-[acp] <=> (3R)-3-Hydroxybutanoyl-[acyl-carrier protein]. (3R)-3-Hydroxybutanoyl-[acyl-carrier protein] + NADP+ <=> Acetoacetyl-[acp] + NADPH + H+ (R04533, EC 1.1.1.100). Catalysed by 3-oxoacyl-[acyl-carrier protein] reductase: A361_07170, A361_09500, fabG (A361_10055), fabG (A361_13365), A361_13865, fabG (A361_18530), A361_25085.
(3) (3R)-3-Hydroxybutanoyl-[acyl-carrier protein] <=> But-2-enoyl-[acyl-carrier protein]. (3R)-3-Hydroxybutanoyl-[acyl-carrier protein] <=> But-2-enoyl-[acyl-carrier protein] + H2O (R04428, EC 4.2.1.59). Catalysed by 3-hydroxyacyl-[acyl-carrier-protein] dehydratase: A361_25630.
(4) But-2-enoyl-[acyl-carrier protein] <=> Butyryl-[acp]. Butyryl-[acp] + NAD+ <=> But-2-enoyl-[acyl-carrier protein] + NADH + H+ (R04429, EC 1.3.1.9). Catalysed by enoyl-[acyl-carrier protein] reductase I: A361_07650; enoyl-[acyl-carrier protein] reductase II: A361_12090. Alternatively: Butyryl-[acp] + NADP+ <=> But-2-enoyl-[acyl-carrier protein] + NADPH + H+ (R04430, EC 1.3.1.10, 1.3.1.104). Catalysed by enoyl-[acyl-carrier protein] reductase I: A361_07650; enoyl-[acyl-carrier protein] reductase III: A361_06105.
(5) Butyryl-[acp] + Malonyl-[acyl-carrier protein] => 3-Oxohexanoyl-[acp]. Butyryl-[acp] + Malonyl-[acyl-carrier protein] <=> 3-Oxohexanoyl-[acp] + CO2 + Acyl-carrier protein (R04952, EC 2.3.1.179). Catalysed by 3-oxoacyl-[acyl-carrier-protein] synthase II: A361_07490.
(6) 3-Oxohexanoyl-[acp] <=> (3R)-3-Hydroxyhexanoyl-[acyl-carrier protein]. (3R)-3-Hydroxyhexanoyl-[acyl-carrier protein] + NADP+ <=> 3-Oxohexanoyl-[acp] + NADPH + H+ (R04953, EC 1.1.1.100). Catalysed by 3-oxoacyl-[acyl-carrier protein] reductase: A361_07170, A361_09500, fabG, A361_13865, A361_25085.
(7) (3R)-3-Hydroxyhexanoyl-[acyl-carrier protein] <=> trans-Hex-2-enoyl-[acp]. (3R)-3-Hydroxyhexanoyl-[acyl-carrier protein] <=> trans-Hex-2-enoyl-[acp] + H2O (R04954, EC 4.2.1.59). Catalysed by 3-hydroxyacyl-[acyl-carrier-protein] dehydratase: A361_25630.
(8) trans-Hex-2-enoyl-[acp] <=> Hexanoyl-[acp]. Hexanoyl-[acp] + NAD+ <=> trans-Hex-2-enoyl-[acp] + NADH + H+ (R04955, EC 1.3.1.9). Catalysed by enoyl-[acyl-carrier protein] reductase I: A361_07650; enoyl-[acyl-carrier protein] reductase II: A361_12090. Alternatively: Hexanoyl-[acp] + NADP+ <=> trans-Hex-2-enoyl-[acp] + NADPH + H+ (R04956, EC 1.3.1.10, 1.3.1.104). Catalysed by enoyl-[acyl-carrier protein] reductase I: A361_07650; enoyl-[acyl-carrier protein] reductase III: A361_06105.
(9) Hexanoyl-[acp] + Malonyl-[acyl-carrier protein] => 3-Oxooctanoyl-[acp]. Hexanoyl-[acp] + Malonyl-[acyl-carrier protein] <=> 3-Oxooctanoyl-[acp] + CO2 + Acyl-carrier protein (R04957, EC 2.3.1.179). Catalysed by 3-oxoacyl-[acyl-carrier-protein] synthase II: A361_07490.
(10) 3-Oxooctanoyl-[acp] <=> (3R)-3-Hydroxyoctanoyl-[acyl-carrier protein]. (3R)-3-Hydroxyoctanoyl-[acyl-carrier protein] + NADP+ <=> 3-Oxooctanoyl-[acp] + NADPH + H+ (R04536, EC 1.1.1.100). Catalysed by 3-oxoacyl-[acyl-carrier protein] reductase: A361_07170, A361_09500, fabG, A361_13865, A361_25085.
(11) (3R)-3-Hydroxyoctanoyl-[acyl-carrier protein] <=> trans-Oct-2-enoyl-[acp]. (3R)-3-Hydroxyoctanoyl-[acyl-carrier protein] <=> trans-Oct-2-enoyl-[acp] + H2O (R04537, EC 4.2.1.59). Catalysed by 3-hydroxyacyl-[acyl-carrier-protein] dehydratase: A361_25630.
(12) trans-Oct-2-enoyl-[acp] <=> Octanoyl-[acp]. Octanoyl-[acp] + NAD+ <=> trans-Oct-2-enoyl-[acp] + NADH + H+ (R04958, EC 1.3.1.9). Catalysed by enoyl-[acyl-carrier protein] reductase I: A361_07650; enoyl-[acyl-carrier protein] reductase II: A361_12090. Alternatively: Octanoyl-[acp] + NADP+ <=> trans-Oct-2-enoyl-[acp] + NADPH + H+ (R04959, EC 1.3.1.10, 1.3.1.104). Catalysed by enoyl-[acyl-carrier protein] reductase I: A361_07650; enoyl-[acyl-carrier protein] reductase III: A361_06105.
(13) Octanoyl-[acp] + Malonyl-[acyl-carrier protein] => 3-Oxodecanoyl-[acp]. Octanoyl-[acp] + Malonyl-[acyl-carrier protein] <=> 3-Oxodecanoyl-[acp] + CO2 + Acyl-carrier protein (R04960, EC 2.3.1.179). Catalysed by 3-oxoacyl-[acyl-carrier-protein] synthase II: A361_07490.
(14) 3-Oxodecanoyl-[acp] <=> (3R)-3-Hydroxydecanoyl-[acyl-carrier protein]. (3R)-3-Hydroxydecanoyl-[acyl-carrier protein] + NADP+ <=> 3-Oxodecanoyl-[acp] + NADPH (R04534, EC 1.1.1.100). Catalysed by 3-oxoacyl-[acyl-carrier protein] reductase: A361_07170, A361_09500, fabG, A361_13865, A361_25085.
(15) (3R)-3-Hydroxydecanoyl-[acyl-carrier protein] <=> trans-Dec-2-enoyl-[acp]. (3R)-3-Hydroxydecanoyl-[acyl-carrier protein] <=> trans-Dec-2-enoyl-[acp] + H2O (R04535, EC 4.2.1.59). Catalysed by 3-hydroxyacyl-[acyl-carrier-protein] dehydratase: A361_25630.
(16) trans-Dec-2-enoyl-[acp] <=> Decanoyl-[acp]. Decanoyl-[acp] + NAD+ <=> trans-Dec-2-enoyl-[acp] + NADH + H+ (R04961, EC 1.3.1.9). Catalysed by enoyl-[acyl-carrier protein] reductase I: A361_07650; enoyl-[acyl-carrier protein] reductase II: A361_12090. Alternatively: Decanoyl-[acp] + NADP+ <=> trans-Dec-2-enoyl-[acp] + NADPH + H+ (R04962, EC 1.3.1.10, 1.3.1.104). Catalysed by enoyl-[acyl-carrier protein] reductase I: A361_07650; enoyl-[acyl-carrier protein] reductase III: A361_06105.
(17) Decanoyl-[acp] + Malonyl-[acyl-carrier protein] => 3-Oxododecanoyl-[acp]. Decanoyl-[acp] + Malonyl-[acyl-carrier protein] <=> 3-Oxododecanoyl-[acp] + CO2 + Acyl-carrier protein (R04963, EC 2.3.1.179). Catalysed by 3-oxoacyl-[acyl-carrier-protein] synthase II: A361_07490.
(18) 3-Oxododecanoyl-[acp] <=> (3R)-3-Hydroxydodecanoyl-[acyl-carrier protein]. (3R)-3-Hydroxydodecanoyl-[acyl-carrier protein] + NADP+ <=> 3-Oxododecanoyl-[acp] + NADPH + H+ (R04964, EC 1.1.1.100). Catalysed by 3-oxoacyl-[acyl-carrier protein] reductase: A361_07170, A361_09500, fabG, A361_13865, A361_25085.
(19) (3R)-3-Hydroxydodecanoyl-[acyl-carrier protein] <=> trans-Dodec-2-enoyl-[acp]. (3R)-3-Hydroxydodecanoyl-[acyl-carrier protein] <=> trans-Dodec-2-enoyl-[acp] + H2O (R04965, EC 4.2.1.59). Catalysed by 3-hydroxyacyl-[acyl-carrier-protein] dehydratase: A361_25630.
(20) trans-Dodec-2-enoyl-[acp] <=> Dodecanoyl-[acyl-carrier protein]. Dodecanoyl-[acyl-carrier protein] + NAD+ <=> trans-Dodec-2-enoyl-[acp] + NADH + H+ (R04724, EC 1.3.1.9). Catalysed by enoyl-[acyl-carrier protein] reductase I: A361_07650; enoyl-[acyl-carrier protein] reductase II: A361_12090. Alternatively: Dodecanoyl-[acyl-carrier protein] + NADP+ <=> trans-Dodec-2-enoyl-[acp] + NADPH + H+ (R04725, EC 1.3.1.10, 1.3.1.104). Catalysed by enoyl-[acyl-carrier protein] reductase I: A361_07650; enoyl-[acyl-carrier protein] reductase III: A361_06105.
(21) Dodecanoyl-[acyl-carrier protein] + Malonyl-[acyl-carrier protein] => 3-Oxotetradecanoyl-[acp]. Dodecanoyl-[acyl-carrier protein] + Malonyl-[acyl-carrier protein] <=> 3-Oxotetradecanoyl-[acp] + CO2 + Acyl-carrier protein (R04726, EC 2.3.1.179). Catalysed by 3-oxoacyl-[acyl-carrier-protein] synthase II: A361_07490.
(22) 3-Oxotetradecanoyl-[acp] <=> (3R)-3-Hydroxytetradecanoyl-[acyl-carrier protein]. (3R)-3-Hydroxytetradecanoyl-[acyl-carrier protein] + NADP+ <=> 3-Oxotetradecanoyl-[acp] + NADPH + H+ (R04566, EC 1.1.1.100). Catalysed by 3-oxoacyl-[acyl-carrier protein] reductase: A361_07170, A361_09500, fabG, A361_13865, A361_25085.
(23) (3R)-3-Hydroxytetradecanoyl-[acyl-carrier protein] <=> trans-Tetradec-2-enoyl-[acp]. (3R)-3-Hydroxytetradecanoyl-[acyl-carrier protein] <=> trans-Tetradec-2-enoyl-[acp] + H2O (R04568, EC 4.2.1.59). Catalysed by 3-hydroxyacyl-[acyl-carrier-protein] dehydratase: A361_25630.
(24) trans-Tetradec-2-enoyl-[acp] <=> Tetradecanoyl-[acp]. Tetradecanoyl-[acp] + NAD+ <=> trans-Tetradec-2-enoyl-[acp] + NADH + H+ (R04966, EC 1.3.1.9). Catalysed by enoyl-[acyl-carrier protein] reductase I: A361_07650; enoyl-[acyl-carrier protein] reductase II: A361_12090. Alternatively: Tetradecanoyl-[acp] + NADP+ <=> trans-Tetradec-2-enoyl-[acp] + NADPH + H+ (R04967, EC 1.3.1.10, 1.3.1.104). Catalysed by enoyl-[acyl-carrier protein] reductase I: A361_07650; enoyl-[acyl-carrier protein] reductase III: A361_06105.
(25) Tetradecanoyl-[acp] + Malonyl-[acyl-carrier protein] => 3-Oxohexadecanoyl-[acp]. Tetradecanoyl-[acp] + Malonyl-[acyl-carrier protein] <=> 3-Oxohexadecanoyl-[acp] + CO2 + Acyl-carrier protein (R04968, EC 2.3.1.179). Catalysed by 3-oxoacyl-[acyl-carrier-protein] synthase II: A361_07490.
(26) 3-Oxohexadecanoyl-[acp] <=> (3R)-3-Hydroxypalmitoyl-[acyl-carrier protein]. (3R)-3-Hydroxypalmitoyl-[acyl-carrier protein] + NADP+ <=> 3-Oxohexadecanoyl-[acp] + NADPH + H+ (R04543, EC 1.1.1.100). Catalysed by 3-oxoacyl-[acyl-carrier protein] reductase: A361_07170, A361_09500, fabG, A361_13865, A361_25085.
(27) (3R)-3-Hydroxypalmitoyl-[acyl-carrier protein] <=> trans-Hexadec-2-enoyl-[acp]. (3R)-3-Hydroxypalmitoyl-[acyl-carrier protein] <=> trans-Hexadec-2-enoyl-[acp] + H2O (R04544, EC 4.2.1.59). Catalysed by 3-hydroxyacyl-[acyl-carrier-protein] dehydratase: A361_25630.
(28) trans-Hexadec-2-enoyl-[acp] <=> Hexadecanoyl-[acp]. Hexadecanoyl-[acp] + NAD+ <=> trans-Hexadec-2-enoyl-[acp] + NADH + H+ (R04969, EC 1.3.1.9). Catalysed by enoyl-[acyl-carrier protein] reductase I: A361_07650; enoyl-[acyl-carrier protein] reductase II: A361_12090. Alternatively: Hexadecanoyl-[acp] + NADP+ <=> trans-Hexadec-2-enoyl-[acp] + NADPH + H+ (R04970, EC 1.3.1.10, 1.3.1.104). Catalysed by enoyl-[acyl-carrier protein] reductase I: A361_07650; enoyl-[acyl-carrier protein] reductase III: A361_06105.

Reaction sequence 2 (genes listed for only part of it)
(1) Acetyl-CoA <=> Malonyl-CoA. ATP + Acetyl-CoA + HCO3- <=> ADP + Orthophosphate + Malonyl-CoA (R00742, EC 6.4.1.2). Catalysed by acetyl-CoA carboxylase, biotin carboxylase subunit: A361_09125, A361_20200; acetyl-CoA carboxylase carboxyl transferase subunit alpha: A361_22220; acetyl-CoA carboxylase carboxyl transferase subunit beta: A361_22225; acetyl-CoA carboxylase biotin carboxyl carrier protein: A361_09130, A361_20205.
(2) Malonyl-CoA => Malonyl-[acyl-carrier protein]. Malonyl-CoA + Acyl-carrier protein <=> CoA + Malonyl-[acyl-carrier protein] (R01626, EC 2.3.1.39). Catalysed by [acyl-carrier-protein] S-malonyltransferase: A361_09495.
(3) From the substrate of step 1: Acetyl-CoA => Acetyl-[acyl-carrier protein]. Reaction R01624. No gene is listed for this step.
(4) Acetyl-[acyl-carrier protein] + Malonyl-[acyl-carrier protein] => Acetoacetyl-[acp]. Reaction R04355 (A361_07490), as in step 1 of reaction sequence 1.
  Alternative to steps 3-4: Acetyl-CoA + Malonyl-[acyl-carrier protein] => Acetoacetyl-[acp]. Acetyl-CoA + Malonyl-[acyl-carrier protein] <=> Acetoacetyl-[acp] + CoA + CO2 (R10707, EC 2.3.1.180). Catalysed by 3-oxoacyl-[acyl-carrier-protein] synthase III: A361_07485, A361_17070.

Further reactions
  Hexadecanoic acid => Palmitoyl-CoA. ATP + Hexadecanoic acid + CoA <=> AMP + Palmitoyl-CoA + Diphosphate (R01280, EC 6.2.1.3). Catalysed by long-chain-fatty-acid---CoA ligase: A361_07080, A361_13910, A361_17775, A361_21995.
  Acyl-[acyl-carrier protein] + Malonyl-[acyl-carrier protein] => 3-Oxoacyl-[acyl-carrier protein]. Acyl-[acyl-carrier protein] + Malonyl-[acyl-carrier protein] <=> 3-Oxoacyl-[acyl-carrier protein] + CO2 + Acyl-carrier protein (R02768, EC 2.3.1.179). Catalysed by 3-oxoacyl-[acyl-carrier-protein] synthase II: A361_07490.
  3-Oxoacyl-[acyl-carrier protein] <=> (3R)-3-Hydroxyacyl-[acyl-carrier protein]. (3R)-3-Hydroxyacyl-[acyl-carrier protein] + NADP+ <=> 3-Oxoacyl-[acyl-carrier protein] + NADPH + H+ (R02767, EC 1.1.1.100). Catalysed by 3-oxoacyl-[acyl-carrier protein] reductase: A361_07170, A361_09500, fabG, A361_13865, A361_25085.
  (3R)-3-Hydroxyacyl-[acyl-carrier protein] <=> trans-2,3-Dehydroacyl-[acyl-carrier protein]. (3R)-3-Hydroxyacyl-[acyl-carrier protein] <=> trans-2,3-Dehydroacyl-[acyl-carrier protein] + H2O (R10208, EC 4.2.1.59). Catalysed by 3-hydroxyacyl-[acyl-carrier-protein] dehydratase: A361_25630.
  trans-2,3-Dehydroacyl-[acyl-carrier protein] <=> Acyl-[acyl-carrier protein]. Acyl-[acyl-carrier protein] + NAD+ <=> trans-2,3-Dehydroacyl-[acyl-carrier protein] + NADH + H+ (R01403, EC 1.3.1.9). Catalysed by enoyl-[acyl-carrier protein] reductase I: A361_07650; enoyl-[acyl-carrier protein] reductase II: A361_12090.
  trans-2,3-Dehydroacyl-[acyl-carrier protein] <=> Acyl-[acyl-carrier protein]. Acyl-[acyl-carrier protein] + NADP+ <=> trans-2,3-Dehydroacyl-[acyl-carrier protein] + NADPH + H+ (R01404, EC 1.3.1.10, 1.3.1.104). Catalysed by enoyl-[acyl-carrier protein] reductase I: A361_07650; enoyl-[acyl-carrier protein] reductase III: A361_06105.
  Hexadecanoyl-[acp] + Malonyl-[acyl-carrier protein] => 3-Oxostearoyl-[acp]. Hexadecanoyl-[acp] + Malonyl-[acyl-carrier protein] <=> 3-Oxostearoyl-[acp] + Acyl-carrier protein + CO2 (R07762, EC 2.3.1.179). Catalysed by 3-oxoacyl-[acyl-carrier-protein] synthase II: A361_07490.
  3-Oxostearoyl-[acp] <=> (3R)-3-Hydroxyoctadecanoyl-[acyl-carrier protein]. 3-Oxostearoyl-[acp] + NADPH + H+ <=> (3R)-3-Hydroxyoctadecanoyl-[acyl-carrier protein] + NADP+ (R07763, EC 1.1.1.100). Catalysed by 3-oxoacyl-[acyl-carrier protein] reductase: A361_07170, A361_09500, fabG, A361_13865, A361_25085.
  (3R)-3-Hydroxyoctadecanoyl-[acyl-carrier protein] <=> (2E)-Octadecenoyl-[acp]. (3R)-3-Hydroxyoctadecanoyl-[acyl-carrier protein] <=> (2E)-Octadecenoyl-[acp] + H2O (R07764, EC 2.3.1.-, 4.2.1.-). Catalysed by 3-hydroxyacyl-[acyl-carrier-protein] dehydratase: A361_25630.
  (2E)-Octadecenoyl-[acp] <=> Octadecanoyl-[acyl-carrier protein]. (2E)-Octadecenoyl-[acp] + NADH + H+ <=> Octadecanoyl-[acyl-carrier protein] + NAD+ (R07765, EC 1.3.1.9). Catalysed by enoyl-[acyl-carrier protein] reductase I: A361_07650; enoyl-[acyl-carrier protein] reductase II: A361_12090.
  Octadecanoyl-[acyl-carrier protein] => Oleoyl-[acyl-carrier protein]. Octadecanoyl-[acyl-carrier protein] + 2 Reduced ferredoxin + Oxygen + 2 H+ <=> Oleoyl-[acyl-carrier protein] + 2 Oxidized ferredoxin + 2 H2O (R03370, EC 1.14.19.2). Catalysed by acyl-[acyl-carrier protein] desaturase: A361_25340.
  Hexadecanoyl-[acp] => Hexadecenoyl-[acyl-carrier protein]. Hexadecanoyl-[acp] + 2 Reduced ferredoxin + Oxygen + 2 H+ <=> Hexadecenoyl-[acyl-carrier protein] + 2 Oxidized ferredoxin + 2 H2O (R08161, EC 1.14.19.2). Catalysed by acyl-[acyl-carrier protein] desaturase: A361_25340.
  Long-chain fatty acid => Long-chain acyl-CoA. ATP + Long-chain fatty acid + CoA <=> AMP + Diphosphate + Long-chain acyl-CoA (R00390, EC 6.2.1.3). Catalysed by long-chain-fatty-acid---CoA ligase: A361_07080, A361_13910, A361_17775, A361_21995.

Other genes on the map
  A361_09505: acyl carrier protein [K02078]

Compounds on the reference map, across all species
Acetyl-CoA; Malonyl-CoA; Palmitoyl-CoA; Acyl-[acyl-carrier protein]; Acyl-carrier protein; Hexadecanoic acid; Malonate; Long-chain fatty acid; 3-Oxoacyl-[acyl-carrier protein]; trans-2,3-Dehydroacyl-[acyl-carrier protein]; (9Z)-Octadecenoic acid; Oleoyl-[acyl-carrier protein]; Malonyl-[acyl-carrier protein]; (3R)-3-Hydroxyacyl-[acyl-carrier protein]; Octadecanoic acid; Decanoic acid; Dodecanoic acid; Long-chain acyl-CoA; Acetyl-[acyl-carrier protein]; Octadecanoyl-[acyl-carrier protein]; cis-Dec-3-enoyl-[acp]; But-2-enoyl-[acyl-carrier protein]; (3R)-3-Hydroxybutanoyl-[acyl-carrier protein]; (3R)-3-Hydroxydecanoyl-[acyl-carrier protein]; (3R)-3-Hydroxyoctanoyl-[acyl-carrier protein]; (3R)-3-Hydroxypalmitoyl-[acyl-carrier protein]; (3R)-3-Hydroxytetradecanoyl-[acyl-carrier protein]; Dodecanoyl-[acyl-carrier protein]; Acetoacetyl-[acp]; Butyryl-[acp]; 3-Oxohexanoyl-[acp]; (3R)-3-Hydroxyhexanoyl-[acyl-carrier protein]; trans-Hex-2-enoyl-[acp]; Hexanoyl-[acp]; 3-Oxooctanoyl-[acp]; trans-Oct-2-enoyl-[acp]; Octanoyl-[acp]; 3-Oxodecanoyl-[acp]; trans-Dec-2-enoyl-[acp]; Decanoyl-[acp]; 3-Oxododecanoyl-[acp]; (3R)-3-Hydroxydodecanoyl-[acyl-carrier protein]; trans-Dodec-2-enoyl-[acp]; 3-Oxotetradecanoyl-[acp]; trans-Tetradec-2-enoyl-[acp]; Tetradecanoyl-[acp]; 3-Oxohexadecanoyl-[acp]; trans-Hexadec-2-enoyl-[acp]; Hexadecanoyl-[acp]; Octanoic acid; Tetradecanoic acid; (9Z)-Hexadecenoic acid; 3-Oxostearoyl-[acp]; (3R)-3-Hydroxyoctadecanoyl-[acyl-carrier protein]; (2E)-Octadecenoyl-[acp]; Hexadecenoyl-[acyl-carrier protein]; Long-chain acyl-[acyl-carrier protein]; n-7 Unsaturated acyl-[acyl-carrier protein]

The pathway described above: Fatty acid biosynthesis - Cytobacillus oceanisediminis
KEGG pathway bon00061
Class: Metabolism > Lipid metabolism

Modules complete in this genome
  beta-Oxidation, acyl-CoA synthesis (M00086)
  Fatty acid biosynthesis, initiation (M00082)
  Fatty acid biosynthesis, elongation (M00083)

Related pathways
  Citrate cycle (TCA cycle); Fatty acid degradation; Mycolic acid biosynthesis; beta-Alanine metabolism; Glycerolipid metabolism; Glycerophospholipid metabolism; Pyruvate metabolism; Lipoic acid metabolism
